One subsystem of L2_c (haecon-GEM), a genome-scale metabolic model of Haemonchus contortus: 10 reactions and 13 genes.

reaction | equation | compartment | EC | gene rule | PMID
(S)-malate:NAD+ oxidoreductase | H+ + NADH + OAA → malate + NAD+ | mitochondria | 1.1.1.37 | V3C99_000087 | -
(S)-malate hydro-lyase (fumarate-forming) | fumarate + H2O ⇌ malate | mitochondria | 4.2.1.2 | V3C99_002878 | -
(S)-malate hydro-lyase (fumarate-forming) | fumarate + H2O ⇌ malate | cytosol | 4.2.1.2 | V3C99_002878 | -
(S)-malate:NAD+ oxidoreductase | malate + NAD+ → H+ + NADH + OAA | cytosol | 1.1.1.37 | V3C99_016268 | -
MAR04145 | acetyl-CoA + H2O + OAA → citrate + CoA + H+ | mitochondria | - | - | -
MAR04458 | cis-aconitate + H2O ⇌ citrate | mitochondria | - | - | -
MAR04589 | cis-aconitate + H2O ⇌ isocitrate | mitochondria | - | - | -
Succinate:CoA ligase (GDP-forming) | CoA + GTP + succinate ⇌ GDP + Pi + succinyl-CoA | mitochondria | 6.2.1.4 | ((V3C99_000877 or V3C99_007948) and V3C99_009232) or ((V3C99_000877 or V3C99_007948) and V3C99_010971) | -
Succinate:CoA ligase (ADP-forming) | ADP + Pi + succinyl-CoA ⇌ ATP + CoA + succinate | mitochondria | 6.2.1.5 | ((V3C99_000877 or V3C99_007948) and V3C99_009232) or ((V3C99_000877 or V3C99_007948) and V3C99_010971) | -
succinate:quinone oxidoreductase | succinate + ubiquinone → fumarate + ubiquinol | mitochondria | 1.3.5.1 | (V3C99_012920 or V3C99_012922 or V3C99_013149) and V3C99_000883 and V3C99_011898 and V3C99_019186 | -

Subsystem: Tricarboxylic acid cycle and glyoxylate/dicarboxylate metabolism